Organism: Chlamydomonas reinhardtii
Source: MapMan bin assignment (MapMan 3, JGI v5.5)

Genes assigned to this bin (1):
- CHLRE_13g585301v5 (uncharacterized protein)

MapMan bin: lipid metabolism > glycolipid synthesis > MGDG synthase
Identifier: 11.10.1
Parent bin: lipid metabolism > glycolipid synthesis
